Tricarboxylic acid cycle in Xanthomonas oryzae pv. oryzae PXO99A

Class: Carbohydrate metabolism. Proteins placed by automatic annotation (unreviewed entries).

Sub-pathway: isocitrate from oxaloacetate
Step 1 of 2: citrate synthase (unknown stereospecificity) (EC 2.3.3.16); citrate (Si)-synthase (EC 2.3.3.1). Genes: gltA (PXO_02359, A0A0K0GP28)
  oxaloacetate + acetyl-CoA + H2O = citrate + CoA + H(+) [RHEA:16845]
Step 1 of 2: citrate synthase (unknown stereospecificity) (EC 2.3.3.16); citrate (Si)-synthase (EC 2.3.3.1); 2-methylcitrate synthase (EC 2.3.3.5). Genes: PXO_02719 (A0A0K0GPV4)
  oxaloacetate + acetyl-CoA + H2O = citrate + CoA + H(+) [RHEA:16845]
  propanoyl-CoA + oxaloacetate + H2O = (2S,3S)-2-methylcitrate + CoA + H(+) [RHEA:23780]
Step 2 of 2: aconitate hydratase (EC 4.2.1.3). Genes: rpfA (PXO_00064, A0A0K0GJ79)
  citrate = D-threo-isocitrate [RHEA:10336]
Step 2 of 2: aconitate hydratase (EC 4.2.1.3); 2-methylisocitrate dehydratase (EC 4.2.1.99). Genes: acnB (PXO_00061, A0A0K0GJH6)
  citrate = D-threo-isocitrate [RHEA:10336]
  (2S,3R)-3-hydroxybutane-1,2,3-tricarboxylate = 2-methyl-cis-aconitate + H2O [RHEA:17941]

Sub-pathway: succinate from succinyl-CoA (ligase route)
Step 1 of 1: succinate--CoA ligase (ADP-forming) (EC 6.2.1.5); succinate--CoA ligase (GDP-forming) (EC 6.2.1.4). Genes: sucD (PXO_04878, A0A0K0GIT2)
  succinate + ATP + CoA = succinyl-CoA + ADP + phosphate [RHEA:17661]
  GTP + succinate + CoA = succinyl-CoA + GDP + phosphate [RHEA:22120]

Sub-pathway: fumarate from succinate (eukaryal route)
Step 1 of 1: succinate dehydrogenase (EC 1.3.5.1). Genes: sdhA (PXO_00602, A0A0K0GKW3)
  a quinone + succinate = fumarate + a quinol [RHEA:40523]

Sub-pathway: (S)-malate from fumarate
Step 1 of 1: fumarate hydratase (EC 4.2.1.2). Genes: fumC (PXO_01214, A0A0K0GLG7)
  (S)-malate = fumarate + H2O [RHEA:12460]

Not placed at a step:
Other members. Genes: sdhD (PXO_00603, A0A0K0GKN3)
